Organism: Zea mays
Source: MapMan bin assignment (PLAZA 5.0)

Genes assigned to this bin (2):
- LOC100281180 (gamma-glutamyltranspeptidase 1)
- LOC103634830 (glutathione hydrolase 3)

MapMan bin: Protein homeostasis > proteolysis > threonine-type peptidase activities > T3-class gamma-glutamyl transpeptidase (GGT)
Identifier: 19.4.4.1
Parent bin: Protein homeostasis > proteolysis > threonine-type peptidase activities
